One subsystem of EMBL GEMs Pseudomonas pelagia CL AP6, a genome-scale metabolic model of Pseudomonas pelagia CL AP6: 26 reactions and 19 genes.
The model file names no subsystems; reactions are grouped by the subsystem or pathway that their identifiers have in BiGG, VMH, KEGG or MetaCyc, so a group may be only a fragment of its pathway.

1. Murein D,D-endopeptidase (murein5px4p) (periplasm)
   H2O + Two disacharide linked murein units, pentapeptide crosslinked tetrapeptide (A2pm->D-ala) (middle of chain) => Two linked disacharide pentapeptide and tetrapeptide murein units (uncrosslinked, middle of chain)  (periplasm)
   Genes: WP_022962270.1

2. Murein D,D-endopeptidase (murein4px4px4p) (periplasm)
   H2O + Three disacharide linked murein units (tetrapeptide crosslinked tetrapeptide (A2pm->D-ala) & tetrapeptide corsslinked tetrapeptide (A2pm->D-ala)) (middle of chain) => Three disacharide linked murein units (tetrapeptide crosslinked tetrapeptide (A2pm->D-ala), one uncrosslinked tetrapaptide) (middle of chain)  (periplasm)
   Genes: WP_022962270.1

3. Murein lytic transglycosylase (murein4px4p4p) (periplasm)
   Three disacharide linked murein units (tetrapeptide crosslinked tetrapeptide (A2pm->D-ala), one uncrosslinked tetrapaptide) (middle of chain) => N-Acetyl-D-glucosamine(anhydrous)N-Acetylmuramyl-tetrapeptide + Two disacharide linked murein units, tetrapeptide corsslinked tetrapeptide (A2pm->D-ala) (middle of chain)  (periplasm)
   Genes: WP_022962355.1 or WP_040640738.1 or WP_052185298.1 or WP_084672009.1 or WP_084672107.1

4. N-Acetyl-D-glucosamine(anhydrous)N-Acetylmuramyl-tetrapeptide amidase (periplasm)
   N-Acetyl-D-glucosamine(anhydrous)N-Acetylmuramyl-tetrapeptide + H2O => L-alanine-D-glutamate-meso-2,6-diaminoheptanedioate-D-alanine + N-Acetyl-D-glucosamine(anhydrous)N-Acetylmuramic acid  (periplasm)
   Genes: WP_084671919.1 or WP_084672231.1

5. GlcNAc-anhMurNAc transport in via proton symport (periplasm)
   N-Acetyl-D-glucosamine(anhydrous)N-Acetylmuramic acid [periplasm] + H+ [periplasm] => N-Acetyl-D-glucosamine(anhydrous)N-Acetylmuramic acid [cytosol] + H+ [cytosol]
   Genes: WP_022964070.1

6. N-Acetyl-D-glucosamine(anhydrous)N-Acetylmuramyl beta -1,4-N-acetylglucosaminidase
   N-Acetyl-D-glucosamine(anhydrous)N-Acetylmuramic acid + H2O => N-Acetyl-D-glucosamine + 1,6-anhydrous-N-Acetylmuramate  (cytosol)
   Genes: WP_028614746.1

7. N-acetylglucosamine kinase, EC 2.7.1.59
   N-Acetyl-D-glucosamine + ATP => N-Acetyl-D-glucosamine 6-phosphate + ADP + H+  (cytosol)

8. 1,6-anhydrous-N-Acetylmuramate kinase
   1,6-anhydrous-N-Acetylmuramate + ATP + H2O => N-acetylmuramate 6-phosphate + ADP + H+  (cytosol)
   Genes: WP_022962962.1

9. GlcNAc-anhMurNAc tetrapeptide transport in via proton symport (periplasm)
   N-Acetyl-D-glucosamine(anhydrous)N-Acetylmuramyl-tetrapeptide [periplasm] + H+ [periplasm] => N-Acetyl-D-glucosamine(anhydrous)N-Acetylmuramyl-tetrapeptide [cytosol] + H+ [cytosol]
   Genes: WP_022964070.1

10. N-Acetyl-D-glucosamine(anhydrous)N-Acetylmuramyl-tetrapeptide amidase
   N-Acetyl-D-glucosamine(anhydrous)N-Acetylmuramyl-tetrapeptide + H2O => L-alanine-D-glutamate-meso-2,6-diaminoheptanedioate-D-alanine + N-Acetyl-D-glucosamine(anhydrous)N-Acetylmuramic acid  (cytosol)
   Genes: WP_022964061.1 or WP_084672231.1

11. UDP-N-acetylmuramate:L-alanyl-gamma-D-glutamyl-meso-diaminopimelate-D-alanine ligase
   L-alanine-D-glutamate-meso-2,6-diaminoheptanedioate-D-alanine + ATP + UDP-N-acetylmuramate => ADP + H+ + Phosphate + UDP-N-acetylmuramoyl-L-alanyl-D-gamma-glutamyl-meso-2,6-diaminopimelate-D-alanine  (cytosol)
   Genes: WP_022961332.1

12. UDP-N-acetylmuramoyl-L-alanyl-D-gamma-glutamyl-meso-2,6-diaminopimelate-D-alanine L,D-carboxypeptidase
   H2O + UDP-N-acetylmuramoyl-L-alanyl-D-gamma-glutamyl-meso-2,6-diaminopimelate-D-alanine => D-Alanine + UDP-N-acetylmuramoyl-L-alanyl-D-gamma-glutamyl-meso-2,6-diaminopimelate  (cytosol)

13. N-Acetyl-D-glucosamine(anhydrous)N-Acetylmuramyl-tetrapeptide beta -1,4-N-acetylglucosaminidase
   N-Acetyl-D-glucosamine(anhydrous)N-Acetylmuramyl-tetrapeptide + H2O => N-Acetyl-D-glucosamine + 1,6-anhydrous-N-Acetylmuramyl-tetrapeptide  (cytosol)
   Genes: WP_028614746.1

14. Anhydrous-N-Acetylmuramyl-tetrapeptide amidase
   1,6-anhydrous-N-Acetylmuramyl-tetrapeptide + H2O => L-alanine-D-glutamate-meso-2,6-diaminoheptanedioate-D-alanine + 1,6-anhydrous-N-Acetylmuramate  (cytosol)
   Genes: WP_022964061.1 or WP_084672231.1

15. Murein D,D-endopeptidase (murein4px4p) (periplasm)
   H2O + Two disacharide linked murein units, tetrapeptide corsslinked tetrapeptide (A2pm->D-ala) (middle of chain) => Two linked disacharide tetrapeptide murein units (uncrosslinked, middle of chain)  (periplasm)
   Genes: WP_022962270.1

16. Murein lytic transglycosylase (murein4p4p) (periplasm)
   Two linked disacharide tetrapeptide murein units (uncrosslinked, middle of chain) => 2 N-Acetyl-D-glucosamine(anhydrous)N-Acetylmuramyl-tetrapeptide  (periplasm)
   Genes: WP_022962355.1 or WP_040640738.1 or WP_052185298.1 or WP_084672009.1 or WP_084672107.1

17. Murein L,D-endopeptidase (murein3px3p) (periplasm)
   H2O + Two disacharide linked murein units, tripeptide crosslinked tripeptide (A2pm->A2pm) (middle of chain) => Two linked disacharide tripeptide murein units (uncrosslinked, middle of chain)  (periplasm)
   Genes: WP_022961883.1 or WP_022962401.1 or WP_022963560.1 or WP_022963561.1 or WP_022963665.1 or WP_022964771.1

18. Murein lytic transglycosylase (murein3p3p) (periplasm)
   Two linked disacharide tripeptide murein units (uncrosslinked, middle of chain) => 2 N-Acetyl-D-glucosamine(anhydrous)N-Acetylmuramyl-tripeptide  (periplasm)
   Genes: WP_022962355.1 or WP_040640738.1 or WP_052185298.1 or WP_084672009.1 or WP_084672107.1

19. N-Acetyl-D-glucosamine(anhydrous)N-Acetylmuramyl-tripeptide amidase (periplasm)
   N-Acetyl-D-glucosamine(anhydrous)N-Acetylmuramyl-tripeptide + H2O => L-alanine-D-glutamate-meso-2,6-diaminoheptanedioate + N-Acetyl-D-glucosamine(anhydrous)N-Acetylmuramic acid  (periplasm)
   Genes: WP_084671919.1 or WP_084672231.1

20. GlcNAc-anhMurNAc tripeptide transport in via proton symport (periplasm)
   N-Acetyl-D-glucosamine(anhydrous)N-Acetylmuramyl-tripeptide [periplasm] + H+ [periplasm] => N-Acetyl-D-glucosamine(anhydrous)N-Acetylmuramyl-tripeptide [cytosol] + H+ [cytosol]
   Genes: WP_022964070.1

21. N-Acetyl-D-glucosamine(anhydrous)N-Acetylmuramyl-tripeptide amidase
   N-Acetyl-D-glucosamine(anhydrous)N-Acetylmuramyl-tripeptide + H2O => L-alanine-D-glutamate-meso-2,6-diaminoheptanedioate + N-Acetyl-D-glucosamine(anhydrous)N-Acetylmuramic acid  (cytosol)
   Genes: WP_022964061.1 or WP_084672231.1

22. UDP-N-acetylmuramate:L-alanyl-gamma-D-glutamyl-meso-diaminopimelate ligase
   L-alanine-D-glutamate-meso-2,6-diaminoheptanedioate + ATP + UDP-N-acetylmuramate => ADP + H+ + Phosphate + UDP-N-acetylmuramoyl-L-alanyl-D-gamma-glutamyl-meso-2,6-diaminopimelate  (cytosol)
   Genes: WP_022961332.1

23. N-Acetyl-D-glucosamine(anhydrous)N-Acetylmuramyl-tripeptide beta -1,4-N-acetylglucosaminidase
   N-Acetyl-D-glucosamine(anhydrous)N-Acetylmuramyl-tripeptide + H2O => N-Acetyl-D-glucosamine + 1,6-anhydrous-N-Acetylmuramyl-tripeptide  (cytosol)
   Genes: WP_028614746.1

24. Anhydrous-N-Acetylmuramyl-tripeptide amidase
   1,6-anhydrous-N-Acetylmuramyl-tripeptide + H2O => L-alanine-D-glutamate-meso-2,6-diaminoheptanedioate + 1,6-anhydrous-N-Acetylmuramate  (cytosol)
   Genes: WP_022964061.1 or WP_084672231.1

25. Murein L,D-endopeptidase (murein5px3p) (periplasm)
   H2O + Two disacharide linked murein units, pentapeptide corsslinked tripeptide (A2pm->A2pm) (middle of chain) => Two linked disacharide pentapeptide and tripeptide murein units (uncrosslinked, middle of chain)  (periplasm)
   Genes: WP_022961883.1 or WP_022962401.1 or WP_022963560.1 or WP_022963561.1 or WP_022963665.1 or WP_022964771.1

26. Murein lytic transglycosylase (murein4p3p) (periplasm)
   Two linked disacharide tetrapeptide and tripeptide murein units (uncrosslinked, middle of chain) => N-Acetyl-D-glucosamine(anhydrous)N-Acetylmuramyl-tripeptide + N-Acetyl-D-glucosamine(anhydrous)N-Acetylmuramyl-tetrapeptide  (periplasm)
   Genes: WP_022962355.1 or WP_040640738.1 or WP_052185298.1 or WP_084672009.1 or WP_084672107.1

Genes: WP_022964061.1, WP_084672231.1, WP_084671919.1, WP_028614746.1, WP_022964070.1, WP_022962962.1, WP_022962270.1, WP_022961883.1, WP_022962401.1, WP_022963560.1, WP_022963561.1, WP_022963665.1, WP_022964771.1, WP_022962355.1, WP_040640738.1, WP_052185298.1, WP_084672009.1, WP_084672107.1, WP_022961332.1

Subsystem: Murein Recycling